Oxidoreductases: acting on CH or CH2 groups (EC 1.17) in the metabolic network seed_Seed269797_3 of Methanosarcina barkeri MS

- 2,3,4,5-Tetrahydrodipicolinate:NADP+ oxidoreductase (rxn02929): NADP(+) + (S)-2,3,4,5-tetrahydrodipicolinate <=> NADPH + H(+) + (S)-2,3-dihydrodipicolinate [cytoplasm]. Genes: peg.1162. EC 1.17.1.8
- 2'-Deoxyadenosine 5'-triphosphate:oxydized-thioredoxin 2'-oxidoreductase (rxn05232): ATP + Thioredoxin => dATP + trdox + H2O [cytoplasm]. Genes: peg.1048. EC 1.17.4.2
- 2'-Deoxyguanosine 5'-triphosphate:oxydized-thioredoxin 2'-oxidoreductase (rxn05234): GTP + Thioredoxin => dGTP + trdox + H2O [cytoplasm]. Genes: peg.1048. EC 1.17.4.2
- 2'-Deoxyuridine 5'-triphosphate:oxydized-thioredoxin 2'-oxidoreductase (rxn05235): CTP + Thioredoxin => dCTP + trdox + H2O [cytoplasm]. Genes: peg.1048. EC 1.17.4.2
- 2'-Deoxyuridine 5'-triphosphate:oxydized-thioredoxin 2'-oxidoreductase (rxn05236): UTP + Thioredoxin => dUTP + trdox + H2O [cytoplasm]. Genes: peg.1048. EC 1.17.4.2
- Formate:NAD+ oxidoreductase (rxn00371): NAD(+) + formate => NADH + CO2 [cytoplasm]. Genes: peg.946. EC 1.17.1.9
